C5-Branched dibasic acid metabolism - Desulfuromonas versatilis
KEGG pathway dve00660
Organism: Desulfuromonas versatilis (Prokaryotes > Bacteria > Thermodesulfobacteriota > Desulfuromonas)
The steps and any description are KEGG's general ones. This genome's genes are matched to them by orthology.
Class: Metabolism > Carbohydrate metabolism

## Isoleucine biosynthesis, pyruvate => 2-oxobutanoate (module M00535, partly present)
1. Pyruvate => (R)-2-Methylmalate. Reaction R07399. No gene is listed for this step.
2. (R)-2-Methylmalate <=> 2-Methylmaleate. (R)-2-Methylmalate <=> 2-Methylmaleate + H2O (R03896, EC 4.2.1.35). Catalysed by 3-isopropylmalate/(R)-2-methylmalate dehydratase large subunit: leuC (DESUT3_25200); 3-isopropylmalate/(R)-2-methylmalate dehydratase small subunit: leuD (DESUT3_25190).
3. 2-Methylmaleate <=> D-erythro-3-Methylmalate. 2-Methylmaleate + H2O <=> D-erythro-3-Methylmalate (R03898, EC 4.2.1.35). Catalysed by 3-isopropylmalate/(R)-2-methylmalate dehydratase large subunit: leuC; 3-isopropylmalate/(R)-2-methylmalate dehydratase small subunit: leuD.
4. D-erythro-3-Methylmalate <=> 2-Oxobutanoate. 2-Oxobutanoate + CO2 + NADH + H+ <=> D-erythro-3-Methylmalate + NAD+ (R00994, EC 1.1.1.85). Catalysed by 3-isopropylmalate dehydrogenase: leuB (DESUT3_25170).

## Further reactions
- Pyruvate => (S)-2-Acetolactate. (S)-2-Acetolactate + CO2 <=> 2 Pyruvate (R00226, EC 2.2.1.6). Catalysed by acetolactate synthase I/II/III large subunit: ilvB_1 (DESUT3_09490), DESUT3_14460, ilvB_2 (DESUT3_25250); acetolactate synthase I/III small subunit: ilvN (DESUT3_25240).
- Itaconate <=> Itaconyl-CoA. ATP + Itaconate + CoA <=> ADP + Orthophosphate + Itaconyl-CoA (R02404, EC 6.2.1.5). Catalysed by succinyl-CoA synthetase alpha subunit: sucD_1 (DESUT3_01530), sucD_2 (DESUT3_04210); succinyl-CoA synthetase beta subunit: sucC_1 (DESUT3_01520), sucC_2 (DESUT3_04200).
